Lysine biosynthesis in Faecalicatena orotica (metagenomic species pangenome msp_1948)
Subsystem of Gut microbiome atlas model msp_1948, a genome-scale metabolic model of Faecalicatena orotica (metagenomic species pangenome msp_1948). It holds 11 reactions.
The model file names no subsystems; reactions are grouped by the subsystem or pathway that their identifiers have in BiGG, VMH, KEGG or MetaCyc, so a group may be only a fragment of its pathway.

reaction | equation | compartment | EC | gene rule | PMID
rxn00202: 2-Hydroxybutane-1,2,4-tricarboxylate 2-oxoglutarate-lyase | H2O + Acetyl-CoA + 2-Oxoglutarate -> CoA + H+ + Homocitrate | cytosol | 2.3.3.14, 4.1.3.21 | - | -
rxn01972: N6-Acetyl-LL-2,6-diaminoheptanedioate amidohydrolase | H2O + N-acetyl-LL-2,6-diaminopimelate -> Acetate + LL-2,6-Diaminopimelate | cytosol | 3.5.1.47 | - | -
rxn01973: N-Succinyl-LL-2,6-diaminoheptanedioate amidohydrolase | H2O + N-Succinyl-L-2,6-diaminopimelate <-> Succinate + LL-2,6-Diaminopimelate | cytosol | 3.5.1.18 | - | -
rxn01974: LL-2,6-Diaminoheptanedioate 2-epimerase | LL-2,6-Diaminopimelate <-> meso-2,6-Diaminopimelate | cytosol | 5.1.1.7 | - | -
rxn02011: UDP-N-acetylmuramoyl-L-alanyl-D-glutamate:meso-2,6- | ATP + meso-2,6-Diaminopimelate + UDP-N-acetylmuramoyl-L-alanyl-D-glutamate -> ADP + Phosphate + H+ + UDP-N-acetylmuramoyl-L-alanyl-D-gamma-glutamyl-meso-2-6-diaminopimelate | cytosol | 6.3.2.13 | - | -
rxn03164: UDP-N-acetylmuramoyl-L-alanyl-D-glutamyl-meso-2,6- | ATP + Ala-Ala + UDP-N-acetylmuramoyl-L-alanyl-D-gamma-glutamyl-meso-2-6-diaminopimelate -> ADP + Phosphate + H+ + UDP-N-acetylmuramoyl-L-alanyl-D-glutamyl-6-carboxy-L-lysyl-D-alanyl- D-alanine | cytosol | 6.3.2.10, 6.3.2.15 | - | -
rxn02928: 2,3,4,5-Tetrahydrodipicolinate:NAD+ oxidoreductase | NAD + tetrahydrodipicolinate <-> NADH + H+ + Dihydrodipicolinate | cytosol | 1.3.1.26 | - | -
rxn02929: 2,3,4,5-Tetrahydrodipicolinate:NADP+ oxidoreductase | NADP + tetrahydrodipicolinate <-> NADPH + H+ + Dihydrodipicolinate | cytosol | 1.3.1.26 | - | -
rxn03030: Acetyl-CoA:L-2,3,4,5-tetrahydrodipicolinate N2-acetyltransferase | H2O + Acetyl-CoA + tetrahydrodipicolinate <-> CoA + L-2-Acetamido-6-oxopimelate | cytosol | 2.3.1.89 | - | -
rxn03086: Acetyl-L,L-diaminopimelate aminotransferase | 2-Oxoglutarate + N-acetyl-LL-2,6-diaminopimelate <-> L-Glutamate + L-2-Acetamido-6-oxopimelate | cytosol | 2.6.1.- | - | -
rxn03087: N-Succinyl-L-2,6-diaminoheptanedioate:2-ocoglytarate | 2-Oxoglutarate + N-Succinyl-L-2,6-diaminopimelate <-> L-Glutamate + N-Succinyl-L-2-amino-6-oxopimelate | cytosol | 2.6.1.17 | - | -